AGORA2 Eggerthia catenaformis OT 569: Purine synthesis
Organism: Eggerthia catenaformis OT 569
11 reactions and 10 genes.

1. adenylsuccinate lyase (ADSL1r), EC 4.3.2.2
   N6-(1,2-Dicarboxyethyl)-AMP <=> AMP + Fumarate  (cytosol)
   Genes: 999415.3.peg.1424

2. adenylosuccinate lyase (ADSL2r), EC 4.3.2.2
   (S)-2-[5-Amino-1-(5-phospho-D-ribosyl)imidazole-4-carboxamido]succinate <=> 5-Amino-1-(5-Phospho-D-ribosyl)imidazole-4-carboxamide + Fumarate  (cytosol)
   Genes: 999415.3.peg.1424

3. Phosphoribosylaminoimidazolecarboxamide Formyltransferase (AICART), EC 2.1.2.3
   10-Formyltetrahydrofolate + 5-Amino-1-(5-Phospho-D-ribosyl)imidazole-4-carboxamide <=> 5-Formamido-1-(5-phospho-D-ribosyl)imidazole-4-carboxamide + 5,6,7,8-Tetrahydrofolate  (cytosol)
   Genes: 999415.3.1358_12.peg or 999415.3.1427_12.peg

4. IMP Cyclohydrolase (IMPC), EC 2.1.2.3, 3.5.4.10
   H2O + IMP <=> 5-Formamido-1-(5-phospho-D-ribosyl)imidazole-4-carboxamide  (cytosol)
   Genes: 999415.3.1358_12.peg or 999415.3.1427_12.peg

5. Glutamine Phosphoribosyldiphosphate Amidotransferase (GLUPRT), EC 2.4.2.14
   L-glutamine + H2O + 5-Phospho-alpha-D-ribose 1-diphosphate => L-glutamate + Diphosphate + 5-Phospho-beta-D-ribosylamine  (cytosol)
   Genes: 999415.3.494.peg

6. phosphoribosylglycinamide synthetase (PRAGS), EC 6.3.4.13
   ATP + Glycine + 5-Phospho-beta-D-ribosylamine => ADP + N1-(5-Phospho-D-ribosyl)glycinamide + H+ + phosphate  (cytosol)
   Genes: 999415.3.1426.peg

7. phosphoribosylglycinamide formyltransferase, irreversible (GARFTi), EC 2.1.2.2
   10-Formyltetrahydrofolate + N1-(5-Phospho-D-ribosyl)glycinamide => N2-Formyl-N1-(5-phospho-D-ribosyl)glycinamide + H+ + 5,6,7,8-Tetrahydrofolate  (cytosol)
   Genes: 999415.3.1428_3.peg

8. Phosphoribosylformylglycinamidine Synthase (PRFGS), EC 6.3.5.3
   ATP + N2-Formyl-N1-(5-phospho-D-ribosyl)glycinamide + L-glutamine + H2O => ADP + 2-(Formamido)-N1-(5-phospho-D-ribosyl)acetamidine + L-glutamate + H+ + phosphate  (cytosol)
   Genes: 999415.3.1425_5_6.peg or 999415.3.1425_5_6.peg

9. phosphoribosylaminoimidazole synthase (PRAIS), EC 6.3.3.1
   ATP + 2-(Formamido)-N1-(5-phospho-D-ribosyl)acetamidine => ADP + 5-amino-1-(5-phospho-D-ribosyl)imidazole + 2 H+ + phosphate  (cytosol)
   Genes: 999415.3.1429_8.peg

10. Phosphoribosylaminoimidazole carboxylase (AIRC4), EC 4.1.1.21
   5-amino-1-(5-phospho-D-ribosyl)imidazole + ATP + Bicarbonate => 5-amino-1-(5-phospho-D-ribosyl)imidazole-4-carboxylate + ADP + H+ + phosphate  (cytosol)
   Genes: 999415.3.1431_22.peg

11. phosphoribosylaminoimidazolesuccinocarboxamide synthase (PRASCSi), EC 6.3.2.6
   5-amino-1-(5-phospho-D-ribosyl)imidazole-4-carboxylate + L-aspartate + ATP => (S)-2-[5-Amino-1-(5-phospho-D-ribosyl)imidazole-4-carboxamido]succinate + ADP + H+ + phosphate  (cytosol)
   Genes: 999415.3.1430_10.peg

Genes: 999415.3.peg.1424, 999415.3.1358_12.peg, 999415.3.1427_12.peg, 999415.3.1431_22.peg, 999415.3.1428_3.peg, 999415.3.494.peg, 999415.3.1426.peg, 999415.3.1429_8.peg, 999415.3.1430_10.peg, 999415.3.1425_5_6.peg